Ubiquinone biosynthesis in Novosphingobium hassiacum

Class: Cofactor biosynthesis. Proteins placed by automatic annotation (unreviewed entries).

Member: 4-hydroxybenzoate polyprenyltransferase (EC 2.5.1.39). Genes: ubiA (GGQ88_000395, A0A7W5ZWI9)
  all-trans-octaprenyl diphosphate + 4-hydroxybenzoate = 4-hydroxy-3-(all-trans-octaprenyl)benzoate + diphosphate [RHEA:27782]
Member: 2-methoxy-6-polyprenyl-1,4-benzoquinol methylase (EC 2.1.1.201); demethylmenaquinone methyltransferase (EC 2.1.1.163). Genes: ubiE (GGQ88_003248, A0A7W5ZZH6)
  a 2-methoxy-6-(all-trans-polyprenyl)benzene-1,4-diol + S-adenosyl-L-methionine = a 5-methoxy-2-methyl-3-(all-trans-polyprenyl)benzene-1,4-diol + S-adenosyl-L-homocysteine + H(+) [RHEA:28286]
  a 2-demethylmenaquinol + S-adenosyl-L-methionine = a menaquinol + S-adenosyl-L-homocysteine + H(+) [RHEA:42640]
Member: 3-demethylubiquinol 3-O-methyltransferase (EC 2.1.1.64); 2-polyprenyl-6-hydroxyphenol methylase (EC 2.1.1.222). Genes: ubiG (GGQ88_000972, A0A7W6EV17)
  a 3-demethylubiquinol + S-adenosyl-L-methionine = a ubiquinol + S-adenosyl-L-homocysteine + H(+) [RHEA:44380]
  a 3-(all-trans-polyprenyl)benzene-1,2-diol + S-adenosyl-L-methionine = a 2-methoxy-6-(all-trans-polyprenyl)phenol + S-adenosyl-L-homocysteine + H(+) [RHEA:31411]
Member: 3-demethoxyubiquinol 3-hydroxylase (EC 1.14.99.60). Genes: coq7 (GGQ88_001055, A0A7W5ZV50)
  a 5-methoxy-2-methyl-3-(all-trans-polyprenyl)benzene-1,4-diol + AH2 + O2 = a 3-demethylubiquinol + A + H2O [RHEA:50908]
Other members. Genes: GGQ88_003247 (A0A7W5ZZG2), GGQ88_003015 (A0A7W6A0H6)
